Regulon: Cucsa.160530 targets
Species: Cucumis sativus
Database: PlantRegMap
Method: promoter scan with the factor's binding motif, no further support

Genes with the motif in their promoter (690):
Cucsa.002990, Cucsa.005110, Cucsa.006230, Cucsa.006950, Cucsa.007220, Cucsa.007840, Cucsa.010890, Cucsa.011410, Cucsa.011520, Cucsa.012070, Cucsa.012160, Cucsa.012790, Cucsa.012930, Cucsa.012950, Cucsa.017970, Cucsa.018340, Cucsa.019300, Cucsa.019640, Cucsa.019660, Cucsa.025380, Cucsa.029520, Cucsa.029930, Cucsa.031310, Cucsa.031970, Cucsa.036820,
Cucsa.038020, Cucsa.041980, Cucsa.042420, Cucsa.042580, Cucsa.042800, Cucsa.043060, Cucsa.043670, Cucsa.043910, Cucsa.044460, Cucsa.044790, Cucsa.044800, Cucsa.044810, Cucsa.044840, Cucsa.045050, Cucsa.045610, Cucsa.045680, Cucsa.047040, Cucsa.047300, Cucsa.047340, Cucsa.047530, Cucsa.047570, Cucsa.047830, Cucsa.048610, Cucsa.049030, Cucsa.050110,
Cucsa.050460, Cucsa.051040, Cucsa.051090, Cucsa.052580, Cucsa.053350, Cucsa.056070, Cucsa.056290, Cucsa.059060, Cucsa.059740, Cucsa.059810, Cucsa.062040, Cucsa.062060, Cucsa.062070, Cucsa.065540, Cucsa.065800, Cucsa.065890, Cucsa.066080, Cucsa.066300, Cucsa.066370, Cucsa.066470, Cucsa.066510, Cucsa.066680, Cucsa.067110, Cucsa.067130, Cucsa.067650,
Cucsa.068490, Cucsa.068910, Cucsa.072650, Cucsa.074460, Cucsa.074810, Cucsa.075250, Cucsa.075290, Cucsa.075350, Cucsa.075400, Cucsa.075560, Cucsa.075620, Cucsa.076450, Cucsa.077040, Cucsa.077550, Cucsa.078150, Cucsa.078360, Cucsa.078460, Cucsa.078970, Cucsa.079920, Cucsa.081770, Cucsa.083090, Cucsa.083420, Cucsa.083430, Cucsa.084480, Cucsa.085800,
Cucsa.085860, Cucsa.085960, Cucsa.086070, Cucsa.086730, Cucsa.086970, Cucsa.087490, Cucsa.087870, Cucsa.087920, Cucsa.088150, Cucsa.088190, Cucsa.088480, Cucsa.088540, Cucsa.088950, Cucsa.088960, Cucsa.089570.2, Cucsa.089980, Cucsa.090150, Cucsa.090920, Cucsa.091030, Cucsa.091130, Cucsa.091550, Cucsa.091560, Cucsa.092320, Cucsa.092480, Cucsa.093380,
Cucsa.093390, Cucsa.093410, Cucsa.093670, Cucsa.093680, Cucsa.093790, Cucsa.094040, Cucsa.094420, Cucsa.094740, Cucsa.095680, Cucsa.095820, Cucsa.096800, Cucsa.096890, Cucsa.097090, Cucsa.097400, Cucsa.097510, Cucsa.097770, Cucsa.097780, Cucsa.098130, Cucsa.098140, Cucsa.098460, Cucsa.098540, Cucsa.099910, Cucsa.099960, Cucsa.100980, Cucsa.101160,
Cucsa.101280, Cucsa.101520, Cucsa.101850, Cucsa.101920, Cucsa.101950, Cucsa.102080, Cucsa.102800, Cucsa.103050, Cucsa.103530, Cucsa.103650, Cucsa.103940, Cucsa.103970, Cucsa.103980, Cucsa.104160, Cucsa.104250, Cucsa.104380, Cucsa.104550, Cucsa.104630, Cucsa.106400, Cucsa.106510, Cucsa.106540, Cucsa.106590, Cucsa.106820, Cucsa.107190, Cucsa.107310,
Cucsa.107660, Cucsa.107790, Cucsa.108220, Cucsa.109690, Cucsa.110050, Cucsa.111100, Cucsa.111130, Cucsa.111160, Cucsa.111510, Cucsa.111900, Cucsa.112360, Cucsa.112440, Cucsa.112600, Cucsa.112810, Cucsa.113080, Cucsa.113230, Cucsa.113540, Cucsa.113650, Cucsa.113670, Cucsa.115660, Cucsa.116100, Cucsa.116220, Cucsa.116430, Cucsa.116850, Cucsa.117010,
Cucsa.117950, Cucsa.118600, Cucsa.118880, Cucsa.119010, Cucsa.119070, Cucsa.119430, Cucsa.119500, Cucsa.119600, Cucsa.119610, Cucsa.120210, Cucsa.120620, Cucsa.121420, Cucsa.121580, Cucsa.121730, Cucsa.121910, Cucsa.122030, Cucsa.122070, Cucsa.122190, Cucsa.122810, Cucsa.123030, Cucsa.123220, Cucsa.123320, Cucsa.123680, Cucsa.124970, Cucsa.126320,
Cucsa.126500, Cucsa.126880, Cucsa.127560, Cucsa.127840, Cucsa.128250, Cucsa.128300, Cucsa.128330, Cucsa.128430, Cucsa.128490, Cucsa.129540, Cucsa.132440, Cucsa.132450, Cucsa.132470, Cucsa.133120, Cucsa.134530, Cucsa.134570, Cucsa.135650, Cucsa.136240, Cucsa.136630, Cucsa.136800, Cucsa.136810, Cucsa.137040, Cucsa.137550, Cucsa.137590, Cucsa.138970,
Cucsa.139010, Cucsa.139020, Cucsa.139540, Cucsa.140600, Cucsa.142220, Cucsa.142910, Cucsa.143050, Cucsa.143220, Cucsa.143240, Cucsa.144410, Cucsa.146550, Cucsa.146930, Cucsa.146980, Cucsa.147780, Cucsa.147820, Cucsa.148400, Cucsa.148760, Cucsa.149490, Cucsa.149520, Cucsa.149820, Cucsa.151290, Cucsa.152140, Cucsa.152810, Cucsa.153600, Cucsa.157490,
Cucsa.157870, Cucsa.157930, Cucsa.158590, Cucsa.158610, Cucsa.159020, Cucsa.159820, Cucsa.160050, Cucsa.160160, Cucsa.160320, Cucsa.160520, Cucsa.160570, Cucsa.162320, Cucsa.162850, Cucsa.163150, Cucsa.165170, Cucsa.165660, Cucsa.165720, Cucsa.165800, Cucsa.165900, Cucsa.166140, Cucsa.166330, Cucsa.167010, Cucsa.167030, Cucsa.167340, Cucsa.167820,
Cucsa.169120, Cucsa.170050, Cucsa.170730, Cucsa.170780, Cucsa.172100, Cucsa.172120, Cucsa.172280, Cucsa.172310, Cucsa.172320, Cucsa.172330, Cucsa.172340, Cucsa.172350, Cucsa.172920, Cucsa.173470, Cucsa.173650, Cucsa.174100, Cucsa.174430, Cucsa.175280, Cucsa.175460, Cucsa.176020, Cucsa.176030, Cucsa.176220, Cucsa.176340, Cucsa.176360, Cucsa.176420,
Cucsa.176730, Cucsa.176740, Cucsa.176770, Cucsa.176800, Cucsa.178400, Cucsa.179700, Cucsa.179820, Cucsa.180650, Cucsa.181080, Cucsa.181150, Cucsa.181830, Cucsa.181910, Cucsa.184310, Cucsa.184370, Cucsa.185070, Cucsa.185140, Cucsa.185930, Cucsa.186130, Cucsa.191610, Cucsa.192310, Cucsa.193200, Cucsa.193400, Cucsa.193440, Cucsa.193920, Cucsa.194030,
Cucsa.194070, Cucsa.195650, Cucsa.197340, Cucsa.197420, Cucsa.197560, Cucsa.197730, Cucsa.197900, Cucsa.198050, Cucsa.198100, Cucsa.198260, Cucsa.198430, Cucsa.198670, Cucsa.198780, Cucsa.199010, Cucsa.199040, Cucsa.199070, Cucsa.199970, Cucsa.200050, Cucsa.200240, Cucsa.200310, Cucsa.201180, Cucsa.202260, Cucsa.202440, Cucsa.205120, Cucsa.205140,
Cucsa.205370, Cucsa.205740, Cucsa.207250, Cucsa.207290, Cucsa.207320, Cucsa.207730, Cucsa.209350, Cucsa.212380, Cucsa.212740, Cucsa.213340, Cucsa.213350, Cucsa.213450, Cucsa.213560, Cucsa.214060, Cucsa.218150, Cucsa.218270, Cucsa.218420, Cucsa.218460, Cucsa.219340, Cucsa.219740, Cucsa.219940, Cucsa.226670, Cucsa.226890, Cucsa.228030, Cucsa.228370,
Cucsa.229260, Cucsa.230510, Cucsa.230760, Cucsa.231890, Cucsa.232020, Cucsa.232100, Cucsa.232340, Cucsa.232420, Cucsa.232650, Cucsa.232720, Cucsa.233160, Cucsa.234120, Cucsa.235550, Cucsa.235800, Cucsa.237310, Cucsa.237930, Cucsa.239160, Cucsa.239590, Cucsa.239880, Cucsa.240230, Cucsa.240420, Cucsa.240640, Cucsa.240930, Cucsa.241290, Cucsa.241570,
Cucsa.241660, Cucsa.241760, Cucsa.241960, Cucsa.242440, Cucsa.242720, Cucsa.244250, Cucsa.244510, Cucsa.244640, Cucsa.245500, Cucsa.245620, Cucsa.248430, Cucsa.248440, Cucsa.250290, Cucsa.250570, Cucsa.251840, Cucsa.253520, Cucsa.253610, Cucsa.254390, Cucsa.254860, Cucsa.255100, Cucsa.255160, Cucsa.255380, Cucsa.255430, Cucsa.255630, Cucsa.255690,
Cucsa.256080, Cucsa.256310, Cucsa.256350, Cucsa.256390, Cucsa.256530, Cucsa.256680, Cucsa.257470, Cucsa.257550, Cucsa.257590, Cucsa.257810, Cucsa.257940, Cucsa.258280, Cucsa.258520, Cucsa.258530, Cucsa.258540, Cucsa.258740, Cucsa.258820, Cucsa.258940, Cucsa.260930, Cucsa.267260, Cucsa.271090, Cucsa.271120, Cucsa.271460, Cucsa.271540, Cucsa.271710,
Cucsa.271840, Cucsa.271900, Cucsa.272030, Cucsa.272100, Cucsa.272210, Cucsa.273080, Cucsa.273420, Cucsa.277200, Cucsa.277300, Cucsa.278960, Cucsa.280260, Cucsa.280450, Cucsa.280610, Cucsa.281050, Cucsa.281170, Cucsa.282100, Cucsa.282790, Cucsa.282920, Cucsa.283060, Cucsa.283130, Cucsa.284170, Cucsa.284330, Cucsa.284570, Cucsa.284620, Cucsa.284720,
Cucsa.284760, Cucsa.284880, Cucsa.285130, Cucsa.285150, Cucsa.285160, Cucsa.285410, Cucsa.288880, Cucsa.289140, Cucsa.291710, Cucsa.298400, Cucsa.298490, Cucsa.298510, Cucsa.299730, Cucsa.300500, Cucsa.301090, Cucsa.301700, Cucsa.301750, Cucsa.302300, Cucsa.302420, Cucsa.302480, Cucsa.302720, Cucsa.302910, Cucsa.303050, Cucsa.303440, Cucsa.303940,
Cucsa.306830, Cucsa.307160, Cucsa.307210, Cucsa.307500, Cucsa.307770, Cucsa.308010, Cucsa.308530, Cucsa.308620, Cucsa.308630, Cucsa.309440, Cucsa.310450, Cucsa.310470, Cucsa.310510, Cucsa.310540, Cucsa.310590, Cucsa.310670, Cucsa.310980, Cucsa.311030, Cucsa.311060, Cucsa.311230, Cucsa.311260, Cucsa.311490, Cucsa.311570, Cucsa.311750, Cucsa.312370,
Cucsa.312410, Cucsa.312970, Cucsa.313300, Cucsa.317340, Cucsa.317360, Cucsa.317680, Cucsa.319590, Cucsa.319800, Cucsa.320270, Cucsa.320460, Cucsa.321010, Cucsa.321040, Cucsa.321060, Cucsa.321150, Cucsa.321160, Cucsa.321610, Cucsa.321750, Cucsa.321820, Cucsa.321980, Cucsa.322010, Cucsa.322280, Cucsa.322310, Cucsa.323000, Cucsa.323120, Cucsa.325740,
Cucsa.325990, Cucsa.327620, Cucsa.327630, Cucsa.327790, Cucsa.327860, Cucsa.328100, Cucsa.328220, Cucsa.331940, Cucsa.331950, Cucsa.332360, Cucsa.332550, Cucsa.334850, Cucsa.335540, Cucsa.337050, Cucsa.337250, Cucsa.337410, Cucsa.337460, Cucsa.337780, Cucsa.337810, Cucsa.338500, Cucsa.338960, Cucsa.339100, Cucsa.339380, Cucsa.339570, Cucsa.339920,
Cucsa.341050, Cucsa.341090, Cucsa.341130, Cucsa.341250, Cucsa.342610, Cucsa.342700, Cucsa.342940, Cucsa.343000, Cucsa.343220, Cucsa.348810, Cucsa.348860, Cucsa.349170, Cucsa.349340, Cucsa.350900, Cucsa.350990, Cucsa.352300, Cucsa.352340, Cucsa.352510, Cucsa.352560, Cucsa.352620, Cucsa.352790, Cucsa.352950, Cucsa.352970, Cucsa.353210, Cucsa.353320,
Cucsa.353750, Cucsa.355790, Cucsa.356100, Cucsa.357460, Cucsa.357530, Cucsa.358520, Cucsa.359480, Cucsa.359520, Cucsa.360090, Cucsa.360150, Cucsa.360540, Cucsa.360660, Cucsa.362700, Cucsa.363150, Cucsa.363980, Cucsa.365000, Cucsa.365150, Cucsa.365170, Cucsa.365250, Cucsa.365370, Cucsa.366830, Cucsa.367270, Cucsa.370370, Cucsa.370530, Cucsa.370540,
Cucsa.370550, Cucsa.372790, Cucsa.377310, Cucsa.381750, Cucsa.381760, Cucsa.382210, Cucsa.383180, Cucsa.385240, Cucsa.385280, Cucsa.385340, Cucsa.385580, Cucsa.385620, Cucsa.385860, Cucsa.385970, Cucsa.386630, Cucsa.386650, Cucsa.390230, Cucsa.391640, Cucsa.392010, Cucsa.392030, Cucsa.394190, Cucsa.394270, Cucsa.394420, Cucsa.394530, Cucsa.394560,
Cucsa.394650, Cucsa.394660, Cucsa.394900, Cucsa.395080, Cucsa.395420, Cucsa.395590, Cucsa.395600, Cucsa.395830, Cucsa.396120, Cucsa.397190, Cucsa.397210, Cucsa.397730, Cucsa.398040, Cucsa.398150, Cucsa.398300
